Pfkfb4
Organism: Mus musculus (translated from human by orthology)
Identifier: Q6DTY7
Protein name: 6-phosphofructo-2-kinase/fructose-2,6-bisphosphatase 4

Regulation collected from pathway and interaction resources:
Hif1a (Hypoxia-inducible factor 1-alpha) induces transcription of Pfkfb4 [DoRothEA-A, ExTRI, GEREDB, HTRIdb, NTNU.Curated, PAZAR, RegNetwork, TRED, TRRUST, DoRothEA confidence A; PMID 15474002, 16025159, 16311927, 19828020, 21447827]
Binding partners, no direction known: Pfkfb1 [HINT, HuRI, IntAct; PMID 33961781, 32296183]